Lipoprotein biosynthesis (diacylglyceryl transfer) in Clostridium argentinense CDC 2741

Class: Protein modification. Proteins placed by automatic annotation (unreviewed entries).

Member: phosphatidylglycerol--prolipoprotein diacylglyceryl transferase (EC 2.5.1.145). Genes: lgt (U732_4191, A0A0C1U9T3)
  L-cysteinyl-[prolipoprotein] + a 1,2-diacyl-sn-glycero-3-phospho-(1'-sn-glycerol) = an S-1,2-diacyl-sn-glyceryl-L-cysteinyl-[prolipoprotein] + sn-glycerol 1-phosphate + H(+) [RHEA:56712]
